Pentose and glucuronate interconversion in Marinomonas rhizomae

Class: Carbohydrate metabolism. Proteins placed by automatic annotation (unreviewed entries).

Member: mannonate dehydratase (EC 4.2.1.8). Genes: uxuA (DFP80_102112, A0A366JFN4)
  D-mannonate = 2-dehydro-3-deoxy-D-gluconate + H2O [RHEA:20097]
